Chorismate biosynthesis in Pseudooceanicola sediminis

Class: Metabolic intermediate biosynthesis. Proteins placed by automatic annotation (unreviewed entries).

Sub-pathway: chorismate from D-erythrose 4-phosphate and phosphoenolpyruvate
Step 2 of 7: 3-dehydroquinate synthase (EC 4.2.3.4). Genes: aroB (DL237_00260, A0A399J8F4)
  7-phospho-2-dehydro-3-deoxy-D-arabino-heptonate = 3-dehydroquinate + phosphate [RHEA:21968]
Step 3 of 7: 3-dehydroquinate dehydratase (EC 4.2.1.10). Genes: aroQ (DL237_13410, A0A399IYE4), aroQ (DL237_10120, A0A399J179)
  3-dehydroquinate = 3-dehydroshikimate + H2O [RHEA:21096]
Step 4 of 7: shikimate dehydrogenase (NADP(+)) (EC 1.1.1.25). Genes: aroE (DL237_13125, A0A399IYS7), aroE (DL237_03240, A0A399J8J1)
  shikimate + NADP(+) = 3-dehydroshikimate + NADPH + H(+) [RHEA:17737]
Step 5 of 7: shikimate kinase (EC 2.7.1.71). Genes: aroK (DL237_00255, A0A399J4V5)
  shikimate + ATP = 3-phosphoshikimate + ADP + H(+) [RHEA:13121]
Step 6 of 7: 3-phosphoshikimate 1-carboxyvinyltransferase (EC 2.5.1.19). Genes: aroA (DL237_14745, A0A399J061)
  3-phosphoshikimate + phosphoenolpyruvate = 5-O-(1-carboxyvinyl)-3-phosphoshikimate + phosphate [RHEA:21256]
Step 7 of 7: chorismate synthase (EC 4.2.3.5). Genes: aroC (DL237_12800, A0A399J3A2)
  5-O-(1-carboxyvinyl)-3-phosphoshikimate = chorismate + phosphate [RHEA:21020]
